Cell cycle organisation > DNA replication > maturation > ribonuclease H2 complex > subunit C
Citrus clementina, MapMan bin assignment (PLAZA 5.0)

Identifier: 13.2.4.1.3
Parent bin: Cell cycle organisation > DNA replication > maturation > ribonuclease H2 complex

Genes assigned to this bin (1):
- LOC18051382 (uncharacterized protein C12B10.15c)
